# Pentose and glucuronate interconversions - Candidatus Hoaglandella endobia
KEGG pathway hed00040
Organism: Candidatus Hoaglandella endobia (Prokaryotes > Bacteria > Enterobacteria > Hoaglandella)
Derived from the reference map by orthology, which does not show that the pathway is active here.
Class: Metabolism > Carbohydrate metabolism

[Reactions]
- D-Glucose 1-phosphate => UDP-glucose. UTP + D-Glucose 1-phosphate <=> Diphosphate + UDP-glucose (R00289, EC 2.7.7.9). Catalysed by UTP--glucose-1-phosphate uridylyltransferase: galU (TPER_HE00046).
- D-Ribulose 5-phosphate <=> D-Xylulose 5-phosphate (R01529, EC 5.1.3.1). Catalysed by ribulose-phosphate 3-epimerase: rpe (TPER_HE00447).
